# Novobiocin biosynthesis - Temperatibacter marinus
KEGG pathway tmk00401
Organism: Temperatibacter marinus (Prokaryotes > Bacteria > Alphaproteobacteria > Temperatibacter)
Derived from the reference map by orthology, which does not show that the pathway is active here.
Class: Metabolism > Biosynthesis of other secondary metabolites

Reactions:
  L-Tyrosine <=> 3-(4-Hydroxyphenyl)pyruvate. L-Tyrosine + 2-Oxoglutarate <=> 3-(4-Hydroxyphenyl)pyruvate + L-Glutamate (R00734, EC 2.6.1.1, 2.6.1.9). Catalysed by aspartate aminotransferase: QGN29_02030; aspartate aminotransferase: QGN29_03500; histidinol-phosphate aminotransferase: hisC (QGN29_06500).
  Prephenate => 3-(4-Hydroxyphenyl)pyruvate. Prephenate + NAD+ <=> 3-(4-Hydroxyphenyl)pyruvate + CO2 + NADH + H+ (R01728, EC 1.3.1.12). Catalysed by cyclohexadieny/prephenate dehydrogenase: QGN29_06505.
